Gut microbiome atlas model msp_0210: Glutathione metabolism
Organism: unclassified Ruminococcus (metagenomic species pangenome msp_0210)
7 reactions.
The model file names no subsystems; reactions are grouped by the subsystem or pathway that their identifiers have in BiGG, VMH, KEGG or MetaCyc, so a group may be only a fragment of its pathway.

reaction | equation | compartment | EC | gene rule | PMID
Isocitrate:NADP+ oxidoreductase (decarboxylating) | NADP + Isocitrate -> NADPH + CO2 + 2-Oxoglutarate | cytosol | 1.1.1.42 | - | -
glutathione hydralase (periplasmic) | H2O + GSH <-> L-Glutamate + Cys-Gly | cytosol | 2.3.2.2, 3.4.11.4 | - | -
membrane alanyl aminopeptidase | H2O + Cys-Gly <-> Glycine + L-Cysteine | cytosol | 3.4.11.2, 3.4.11.1, 3.4.11.23, 3.4.13.3 | - | -
(5-L-Glutamyl)-L-amino-acid 5-glutamyltransferase (cyclizing) | gamma-Glutamylcysteine -> L-Cysteine + 5-Oxoproline | cytosol | 2.3.2.4 | - | -
(5-L-Glutamyl)-L-amino-acid 5-glutamyltransferase (cyclizing) | (5-L-Glutamyl)-L-amino acid -> 5-Oxoproline + L-Amino acid | cytosol | 2.3.2.4 | - | -
Acetyl-CoA:S-substituted L-cysteine N-acetyltransferase | Acetyl-CoA + R-S-Alanine -> CoA + Mercapturic acid | cytosol | 2.3.1.80 | - | -
S-adenosylmethioninamine:cadaverine 3-aminopropyltransferase | S-Adenosylmethioninamine + Cadaverine -> H+ + 5-Methylthioadenosine + Aminopropylcadaverine | cytosol | 2.5.1.16 | - | -